Organism: Phocicoccus schoeneichii. Proteins placed by automatic annotation (unreviewed entries).

Member: phosphatidylglycerol--prolipoprotein diacylglyceryl transferase (EC 2.5.1.145). Genes: lgt (JEOSCH030_00372, A0A6V7R6N5)
  L-cysteinyl-[prolipoprotein] + a 1,2-diacyl-sn-glycero-3-phospho-(1'-sn-glycerol) = an S-1,2-diacyl-sn-glyceryl-L-cysteinyl-[prolipoprotein] + sn-glycerol 1-phosphate + H(+) [RHEA:56712]

Pathway: lipoprotein biosynthesis (diacylglyceryl transfer) (protein modification) in Phocicoccus schoeneichii.
